Carbohydrate-active enzymes of one genome, by CAZy family (locus or protein name [GenBank protein]).
Glycoside Hydrolases (GH) in 4 proteins; GlycosylTransferases (GT) in 24 proteins; Carbohydrate Esterases (CE) in 1 proteins; Carbohydrate-Binding Modules (CBM) in 2 proteins

GH23
  UPTC17655_0765 (SlT) [XNC63662.1]
GH23+CBM50
  UPTC17655_0693 (MltD) [XNC63590.1]
GH73
  UPTC17655_0070 [XNC63007.1]
GHnc
  UPTC17655_0017 [XNC62956.1]
GT2
  UPTC17655_1270 [XNC64155.1]
  UPTC17655_1272 [XNC64157.1]
  UPTC17655_1273 [XNC64158.1]
  UPTC17655_1268 (WaaV) [XNC64154.1]
  UPTC17655_1275 [XNC64160.1]
GT2+GT2
  UPTC17655_1276 [XNC64161.1]
GT4
  UPTC17655_1283 (PglJ) [XNC64168.1]
  UPTC17655_1285 (PglA) [XNC64170.1]
  UPTC17655_1282 (PglH) [XNC64167.1]
  UPTC17655_0314 [XNC63245.1]
GT9
  UPTC17655_1278 (WaaC) [XNC64163.1]
  UPTC17655_1267 (WaaF) [XNC64153.1]
GT19
  UPTC17655_1396 (LpxB) [XNC64274.1]
GT28
  UPTC17655_0797 (MurG) [XNC63693.1]
GT30
  UPTC17655_1029 (KdtA) [XNC63918.1]
GT51
  UPTC17655_1518 (PbpB) [XNC64379.1]
  UPTC17655_1105 (PbpA) [XNC63994.1]
GT66
  UPTC17655_1284 (PglB) [XNC64169.1]
GT82
  UPTC17655_1271 [XNC64156.1]
GT107+GT107
  UPTC17655_0329 (KpsC) [XNC63260.1]
GT119
  UPTC17655_0613 (FtsW) [XNC63515.1]
  UPTC17655_0647 (RodA) [XNC63545.1]
GTnc
  UPTC17655_1348 (PseG) [XNC64228.1]
  UPTC17655_1274 [XNC64159.1]
CE11
  UPTC17655_0229 (LpxC) [XNC63162.1]
CBM47
  UPTC17655_0316 [XNC63247.1]

This is Campylobacter lari RM17655.